Organism: Ktedonospora formicarum. Proteins placed by automatic annotation (unreviewed entries).

Sub-pathway: D-ribose 5-phosphate from D-ribulose 5-phosphate (non-oxidative stage)
Step 1 of 1: ribose-5-phosphate isomerase (EC 5.3.1.6). Genes: rpiA (KSX_34040, A0A8J3I096)
  aldehydo-D-ribose 5-phosphate = D-ribulose 5-phosphate [RHEA:14657]

Sub-pathway: D-glyceraldehyde 3-phosphate and beta-D-fructose 6-phosphate from D-ribose 5-phosphate and D-xylulose 5-phosphate (non-oxidative stage)
Step 2 of 3: transaldolase (EC 2.2.1.2). Genes: tal (KSX_64690, A0A8J3I3Z3), tal (KSX_33030, A0A8J3MU79)
  D-sedoheptulose 7-phosphate + D-glyceraldehyde 3-phosphate = D-erythrose 4-phosphate + beta-D-fructose 6-phosphate [RHEA:17053]

Sub-pathway: D-ribulose 5-phosphate from D-glucose 6-phosphate (oxidative stage)
Step 1 of 3: glucose-6-phosphate dehydrogenase (NADP(+)) (EC 1.1.1.49); glucose-6-phosphate dehydrogenase [NAD(P)(+)] (EC 1.1.1.363). Genes: zwf_1 (KSX_33010, A0A8J3I341), zwf_2 (KSX_37880, A0A8J3MS25)
  D-glucose 6-phosphate + NADP(+) = 6-phospho-D-glucono-1,5-lactone + NADPH + H(+) [RHEA:15841]
Step 2 of 3: 6-phosphogluconolactonase (EC 3.1.1.31). Genes: pgl (KSX_32990, A0A8J3I024)
  6-phospho-D-glucono-1,5-lactone + H2O = 6-phospho-D-gluconate + H(+) [RHEA:12556]

Pathway: pentose phosphate pathway (carbohydrate degradation) in Ktedonospora formicarum.
